Protein biosynthesis > ribosome biogenesis > large ribosomal subunit (LSU) > LSU proteome > component RPL9
Lactuca sativa, MapMan bin assignment (PLAZA 5.0)

Identifier: 17.1.2.1.8
Parent bin: Protein biosynthesis > ribosome biogenesis > large ribosomal subunit (LSU) > LSU proteome

Genes assigned to this bin (3):
- Lsat_1_v5_gn_1_43881
- Lsat_1_v5_gn_4_75560
- Lsat_1_v5_gn_6_115420
